kma (Kluyveromyces_marxianus-GEM), a genome-scale metabolic model of Kluyveromyces marxianus: subsystems with one or two reactions

1. R00009 C3 (2Hydrogenperoxide=>Oxygen+2H2O)
   2 hydrogen peroxide => 2 H2O + oxygen  (cytoplasm)
   Genes: CTA1_KLMA_60401 or CTT1_KLMA_50419
2. R00479 C3 (Isocitrate=>Succinate+Glyoxylate)
   isocitrate => glyoxylate + succinate  (cytoplasm)
   Genes: ICL1_KLMA_70179
Subsystem: Glyoxylate and dicarboxylate metabolism

1. R00226 C4 (2Pyruvate=>(S)-2-Acetolactate+CO2)
   2 pyruvate => (S)-2-acetolactate + carbon dioxide  (mitochondrion)
   Genes: ILV6_KLMA_30148 and ILV2_KLMA_30105
Subsystem: C5-Branched dibasic acid metabolism

1. R01978 C3 (Acetyl-CoA+H2O+Acetoacetyl-CoA=>(S)-3-Hydroxy-3-methylglutaryl-CoA+CoA)
   acetoacetyl-CoA + acetyl-CoA + H2O => 3-hydroxy-3-methylglutaryl-CoA + coenzyme A  (cytoplasm)
   Genes: ERG13_KLMA_60445
Subsystem: Synthesis and degradation of ketone bodies

1. R07384 C3 (O-1-Alk-1-enyl-2-acyl-sn-glycero-3-phosphoethanolamine+CMP<=>1-Alkenyl-2-acylglycerol+CDP-ethanolamine)
   CMP + O-1-alk-1-enyl-2-acyl-sn-glycero-3-phosphoethanolamine <=> 1-alkenyl-2-acylglycerol + CDP-ethanolamine  (cytoplasm)
   Genes: CPT1_KLMA_60263
2. R06364 C3 (CDP-ethanolamine+1-Alkyl-2-acylglycerol<=>CMP+1-Alkyl-2-acylglycerophosphoethanolamine)
   1-alkyl-2-acylglycerol + CDP-ethanolamine <=> 1-alkyl-2-acylglycerophosphoethanolamine + CMP  (cytoplasm)
   Genes: CPT1_KLMA_60263
Subsystem: Ether lipid metabolism

1. Taurine, 2-oxoglutarate:O2 oxidoreductase (sulfite-forming), EC 1.14.11.17
   2-oxoglutarate + oxygen + taurine => aminoacetaldehyde + carbon dioxide + succinate + sulfite  (cytoplasm)
   Genes: JLP1_KLMA_60176
Subsystem: Taurine and hypotaurine metabolism

1. R04920 C3 (CMP-2-aminoethylphosphonate+Diacylglycerol=>CMP+Diacylglyceryl-2-aminoethylphosphonate)
   CMP-2-aminoethylphosphonate + diglyceride => CMP + diacylglyceryl-2-aminoethylphosphonate  (cytoplasm)
   Genes: CPT1_KLMA_60263
Subsystem: Phosphonate and phosphinate metabolism

1. Monocarboxylic acid amide amidohydrolase, EC 3.5.1.4
   H2O + monocarboxylic acid amide => carboxylate + NH3  (cytoplasm)
   Genes: KLMA_50328 or amdS_KLMA_20827 or amdS_KLMA_20834 or amdS_KLMA_80318
2. R01887 C3 (gamma-Amino-gamma-cyanobutanoate+2H2O=>DL-Glutamate+NH3)
   gamma-amino-gamma-cyanobutanoate + 2 H2O => DL-glutamate + NH3  (cytoplasm)
   Genes: NIT2_KLMA_60032 or NIT3_KLMA_30641
Subsystem: Cyanoamino acid metabolism

1. R02457 C3 (D-Ornithine+H2O+Oxygen=>5-Amino-2-oxopentanoicacid+NH3+Hydrogenperoxide)
   D-ornithine + H2O + oxygen => 5-amino-2-oxopentanoic acid + hydrogen peroxide + NH3  (cytoplasm)
   Genes: DAO1_KLMA_10437 or dao1_KLMA_20774 or dao1_KLMA_30640
2. R02923 C3 (D-Arginine+H2O+Oxygen=>5-Guanidino-2-oxopentanoate+NH3+Hydrogenperoxide)
   D-arginine + H2O + oxygen => 5-guanidino-2-oxopentanoate + hydrogen peroxide + NH3  (cytoplasm)
   Genes: DAO1_KLMA_10437 or dao1_KLMA_20774 or dao1_KLMA_30640
Subsystem: D-Arginine and D-ornithine metabolism

1. R06722 C3 (H2O+G00011<=>D-Mannose+G10694)
   G00011 + H2O <=> D-mannose + G10694  (cytoplasm)
   Genes: MNS1_KLMA_40509
2. R08599 C3 (GDP-D-mannose+G10694<=>GDP+G01813), EC 2.4.1.232
   G10614 + G10694 <=> G01813 + G10620  (cytoplasm)
   Genes: HOC1_KLMA_30031 or OCH1_KLMA_40267 or OCH1_KLMA_40267
Subsystem: Various types of N-glycan biosynthesis

1. R02124 C3 (Retinol+NAD+<=>Retinal+NADH+H+)
   NAD + retinol <=> H+ + NADH + retinal  (cytoplasm)
   Genes: ADH1_KLMA_40102 or ADH2_KLMA_40220 or ADH3_KLMA_80306 or ADH4_KLMA_20158 or ADH4a_KLMA_20005 or SFA1_KLMA_50315 or adh_KLMA_40624
Subsystem: Retinol metabolism

1. delta2-isopentenyl-diphosphate:tRNA isopentenyltransferase, EC 2.5.1.75
   diphosphate + tRNA containing 6-isopentenyladenosine <=> prenyl diphosphate + tRNA  (cytoplasm)
   Genes: miaA_KLMA_40426
2. delta2-isopentenyl-diphosphate:tRNA isopentenyltransferase, EC 2.5.1.75
   diphosphate + tRNA containing 6-isopentenyladenosine <=> prenyl diphosphate + tRNA  (mitochondrion)
   Genes: miaA_KLMA_40426
Subsystem: Zeatin biosynthesis

1. R06411 C3 (cis-2-Methyl-5-isopropylhexa-2,5-dienoyl-CoA+H2O<=>3-Hydroxy-2,6-dimethyl-5-methylene-heptanoyl-CoA)
   cis-2-methyl-5-isopropylhexa-2,5-dienoyl-CoA + H2O <=> 3-hydroxy-2,6-dimethyl-5-methylene-heptanoyl-CoA  (cytoplasm)
   Genes: FOX2_KLMA_70426
2. R06412 C3 (trans-2-Methyl-5-isopropylhexa-2,5-dienoyl-CoA+H2O<=>3-Hydroxy-2,6-dimethyl-5-methylene-heptanoyl-CoA)
   H2O + trans-2-methyl-5-isopropylhexa-2,5-dienoyl-CoA <=> 3-hydroxy-2,6-dimethyl-5-methylene-heptanoyl-CoA  (cytoplasm)
   Genes: FOX2_KLMA_70426
Subsystem: Limonene and pinene degradation

1. R08093 C3 ((2E)-5-Methylhexa-2,4-dienoyl-CoA+H2O<=>3-Hydroxy-5-methylhex-4-enoyl-CoA)
   (2E)-5-methylhexa-2,4-dienoyl-CoA + H2O <=> 3-hydroxy-5-methylhex-4-enoyl-CoA  (cytoplasm)
   Genes: FOX2_KLMA_70426
2. R08094 C3 (3-Hydroxy-5-methylhex-4-enoyl-CoA+NAD+<=>5-Methyl-3-oxo-4-hexenoyl-CoA+NADH+H+)
   3-hydroxy-5-methylhex-4-enoyl-CoA + NAD <=> 5-methyl-3-oxo-4-hexenoyl-CoA + H+ + NADH  (cytoplasm)
   Genes: FOX2_KLMA_70426 or KLMA_30357
Subsystem: Geraniol degradation

1. R00742 C3 (ATP+Acetyl-CoA+HCO3-+H+=>ADP+Orthophosphate+Malonyl-CoA)
   acetyl-CoA + ATP + bicarbonate + H+ => ADP + malonyl-CoA + phosphate  (cytoplasm)
   Genes: ACC1_KLMA_60469
Subsystem: Tetracycline biosynthesis

1. 4-fluoromuconolactone lactonohydrolase, EC 3.1.1.45
   4-fluoromuconolactone + H2O <=> 2-maleylacetate + hydrofluoric acid  (cytoplasm)
   Genes: KLMA_20377
2. 5-fluoromuconolactone lactonohydrolase, EC 3.1.1.45
   5-fluoromuconolactone + H2O <=> 2-maleylacetate + hydrofluoric acid  (cytoplasm)
   Genes: KLMA_20377
Subsystem: Fluorobenzoate degradation

1. 4-Carboxymethylenebut-2-en-4-olide lactonohydrolase, EC 3.1.1.45
   cis-4-carboxymethylenebut-2-en-4-olide + H2O <=> 2-maleylacetate  (cytoplasm)
   Genes: KLMA_20377
2. 4-carboxymethylenebut-2-en-4-olide lactonohydrolase, EC 3.1.1.45
   H2O + trans-4-carboxymethylenebut-2-en-4-olide <=> 2-maleylacetate  (cytoplasm)
   Genes: KLMA_20377
Subsystem: Chlorocyclohexane and chlorobenzene degradation

1. R05575 C3 ((Hydroxymethylphenyl)succinyl-CoA+NAD+<=>Benzoylsuccinyl-CoA+NADH+H+)
   (hydroxymethylphenyl)succinyl-CoA + NAD <=> benzoylsuccinyl-CoA + H+ + NADH  (cytoplasm)
   Genes: FOX2_KLMA_70426 or KLMA_30357
Subsystem: Toluene degradation

1. AMID5, EC 3.5.1.4
   acrylic acid + NH3 <=> acrylamide + H2O  (cytoplasm)
   Genes: KLMA_50328 or amdS_KLMA_20827 or amdS_KLMA_20834 or amdS_KLMA_80318
Subsystem: Styrene degradation

1. rxn04727, EC 1.2.1.-
   1-naphthaldehyde + H2O + NAD <=> 1-naphthoic acid + H+ + NADH  (cytoplasm)
   Genes: ALDH22A1_KLMA_30421
2. rxn04737, EC 1.2.1.-
   2-naphthaldehyde + H2O + NAD <=> 2-naphthoic acid + H+ + NADH  (cytoplasm)
   Genes: ALDH22A1_KLMA_30421
Subsystem: Naphthalene degradation

1. 5,6-dihydro-5-fluorouracil amidohydrolase, EC 3.5.2.2
   5,6-dihydro-5-fluorouracil + H2O => alpha-fluoro-beta-ureidopropionic acid  (cytoplasm)
   Genes: PYD2_KLMA_60002
2. R08232 C3 (5-Fluorouridine+ATP<=>5-Fluorouridinemonophosphate+ADP)
   5-fluorouridine + ATP <=> 5-fluorouridine monophosphate + ADP  (cytoplasm)
   Genes: DAS2_KLMA_50229 or URK1_KLMA_60464
Subsystem: Drug metabolism - other enzymes